MapMan bin: Coenzyme metabolism > lipoic acid synthesis > lipoate synthase
Species: Arabidopsis thaliana
Database: MapMan bin assignment (Mercator4 X4, Ensembl Plants 39)
Identifier: 7.14.1
Parent bin: Coenzyme metabolism > lipoic acid synthesis

Genes assigned to this bin (1):
- LIP1
